AGORA2 Klebsiella oxytoca ERR2221335: Nucleotide interconversion
Organism: Klebsiella oxytoca ERR2221335
69 reactions and 49 genes.
Reactions are grouped by the subsystem they have in other AGORA2 strains.

1. 2,3-Cyclic UMP 3-nucleotidohydrolase, EC 3.1.4.16
   2,3-cyclic UMP(1-) + Water => 3-UMP(2-) + proton  (cytoplasm)
   Genes: ERR2221335.contigs.RAST.CDS.2877

2. 2,3-Cyclic CMP 3-nucleotidohydrolase, EC 3.1.4.16
   2,3-Cyclic CMP + Water => 3-cmp + proton  (cytoplasm)
   Genes: ERR2221335.contigs.RAST.CDS.2877

3. 2,3-Cyclic AMP 3-nucleotidohydrolase, EC 3.1.4.16
   2,3-Cyclic AMP + Water => 3-AMP(2-) + proton  (cytoplasm)
   Genes: ERR2221335.contigs.RAST.CDS.2877

4. 2,3-Cyclic GMP 3-nucleotidohydrolase, EC 3.1.4.16
   2,3-Cyclic GMP + Water => 3-GMP + proton  (cytoplasm)
   Genes: ERR2221335.contigs.RAST.CDS.2877

5. Adenylate Kinase, EC 2.7.4.3
   AMP + ATP <=> 2 ADP  (cytoplasm)
   Genes: ERR2221335.contigs.RAST.CDS.4428

6. Adenylate Cyclase, EC 4.6.1.1
   ATP => 3,5-cyclic AMP(1-) + Diphosphate  (cytoplasm)
   Genes: ERR2221335.contigs.RAST.CDS.2691 or ERR2221335.contigs.RAST.CDS.825 or ERR2221335.contigs.RAST.CDS.2691 or ERR2221335.contigs.RAST.CDS.825

7. ADPribose Diphosphatase, EC 3.6.1.13
   ADPribose + Water => AMP + 2 proton + alpha-D-Ribose 5-phosphate  (cytoplasm)
   Genes: ERR2221335.contigs.RAST.CDS.2702 or ERR2221335.contigs.RAST.CDS.1026

8. AMP nucleosidase, EC 3.2.2.4
   AMP + Water => Adenine + alpha-D-Ribose 5-phosphate  (cytoplasm)
   Genes: ERR2221335.contigs.RAST.CDS.2393

9. adenine deaminase, EC 3.5.4.2
   Adenine + Water + proton => Hypoxanthine + Ammonium  (cytoplasm)
   Genes: ERR2221335.contigs.RAST.CDS.2216

10. hypoxanthine dehydrogenase, EC 1.17.1.4
   Water + Hypoxanthine + Nicotinamide adenine dinucleotide => proton + Nicotinamide adenine dinucleotide - reduced + Xanthine  (cytoplasm)
   Genes: ERR2221335.contigs.RAST.CDS.4006 or ERR2221335.contigs.RAST.CDS.4007

11. Purine-Nucleoside Phosphorylase (Xanthosine), EC 2.4.2.-, 2.4.2.1
   hydrogenphosphate + xanthosine <=> alpha-D-Ribose 1-phosphate + Xanthine  (cytoplasm)
   Genes: ERR2221335.contigs.RAST.CDS.1824 or ERR2221335.contigs.RAST.CDS.1455 or ERR2221335.contigs.RAST.CDS.3262

12. Purine-Nucleoside Phosphorylase (Adenosine), EC 2.4.2.1
   Adenosine + hydrogenphosphate <=> Adenine + alpha-D-Ribose 1-phosphate  (cytoplasm)
   Genes: ERR2221335.contigs.RAST.CDS.1824 or ERR2221335.contigs.RAST.CDS.1455 or ERR2221335.contigs.RAST.CDS.3262

13. Ap4A hydrolase, EC 3.6.1.41
   P(1),P(4)-bis(5-adenosyl) tetraphosphate(4-) + Water => 2 ADP + 2 proton  (cytoplasm)
   Genes: ERR2221335.contigs.RAST.CDS.2177

14. 3, 5-Bisphosphate Nucleotidase, EC 3.1.3.7, 3.1.3.97
   Water + adenosine 3,5-bismonophosphate(4-) => AMP + hydrogenphosphate  (cytoplasm)
   Genes: ERR2221335.contigs.RAST.CDS.2875

15. ATPcytidine 5-Phosphotransferase, EC 2.7.1.213, 2.7.1.48
   ATP + Cytidine => ADP + CMP + proton  (cytoplasm)
   Genes: ERR2221335.contigs.RAST.CDS.2272

16. cytidine kinase (GTP), EC 2.7.1.213, 2.7.1.48
   Cytidine + GTP => CMP + GDP + proton  (cytoplasm)
   Genes: ERR2221335.contigs.RAST.CDS.2272

17. Cytidylate Kinase (CMP), EC 2.7.4.14, 2.7.4.25
   ATP + CMP <=> ADP + CDP  (cytoplasm)
   Genes: ERR2221335.contigs.RAST.CDS.1401

18. Nucleoside-Diphosphate Kinase (ATP:CDP), EC 2.7.4.6
   ATP + CDP <=> ADP + CTP  (cytoplasm)
   Genes: ERR2221335.contigs.RAST.CDS.3159

19. dCTP deaminase, EC 3.5.4.13
   CTP + Water + proton => Ammonium + UTP  (cytoplasm)
   Genes: ERR2221335.contigs.RAST.CDS.2273

20. CTP Synthase (NH3), EC 6.3.4.2
   ATP + Ammonium + UTP => ADP + CTP + 2 proton + hydrogenphosphate  (cytoplasm)
   Genes: ERR2221335.contigs.RAST.CDS.721 or ERR2221335.contigs.RAST.CDS.1825 or ERR2221335.contigs.RAST.CDS.3715

21. ribonucleoside-triphosphate reductase (CTP), EC 1.17.4.2
   CTP + Reduced thioredoxin => dCTP + Water + Oxidized thioredoxin  (cytoplasm)
   Genes: ERR2221335.contigs.RAST.CDS.2839

22. dCTP deaminase, EC 3.5.4.13
   dCTP + Water + proton => dUTP + Ammonium  (cytoplasm)
   Genes: ERR2221335.contigs.RAST.CDS.2273

23. Nucleoside-Diphosphate Kinase (ATP:dUDP), EC 2.7.4.6
   ATP + dUDP <=> ADP + dUTP  (cytoplasm)
   Genes: ERR2221335.contigs.RAST.CDS.3159

24. Nucleoside-Diphosphate Kinase (ATP:dCDP), EC 2.7.4.6
   ATP + dCDP <=> ADP + dCTP  (cytoplasm)
   Genes: ERR2221335.contigs.RAST.CDS.3159

25. UTPcytidine 5-phosphotransferase, EC 2.7.1.48
   Cytidine + UTP => CMP + proton + UDP  (cytoplasm)
   Genes: ERR2221335.contigs.RAST.CDS.2272

26. Nucleoside-Diphosphate Kinase (ATP:UDP), EC 2.7.4.6
   ATP + UDP <=> ADP + UTP  (cytoplasm)
   Genes: ERR2221335.contigs.RAST.CDS.3159

27. ribonucleoside-triphosphate reductase (UTP), EC 1.17.4.2
   Reduced thioredoxin + UTP => dUTP + Water + Oxidized thioredoxin  (cytoplasm)
   Genes: ERR2221335.contigs.RAST.CDS.2839

28. Ribonucleoside-Diphosphate Reductase (CDP), EC 1.17.4.1
   CDP + Reduced thioredoxin => dCDP + Water + Oxidized thioredoxin  (cytoplasm)
   Genes: ERR2221335.contigs.RAST.CDS.3399 or (ERR2221335.contigs.RAST.CDS.610 and ERR2221335.contigs.RAST.CDS.608 and ERR2221335.contigs.RAST.CDS.609) or ERR2221335.contigs.RAST.CDS.3400

29. Cytidylate Kinase (dCMP), EC 2.7.4.13, 2.7.4.14, 2.7.4.25
   ATP + dCMP <=> ADP + dCDP  (cytoplasm)
   Genes: ERR2221335.contigs.RAST.CDS.1401

30. Deoxyguanylate Kinase (dGMP:ATP), EC 2.7.4.12, 2.7.4.13, 2.7.4.8
   ATP + dGMP <=> ADP + dGDP  (cytoplasm)
   Genes: ERR2221335.contigs.RAST.CDS.2979 or ERR2221335.contigs.RAST.CDS.1069

31. Nucleoside-Diphosphate Kinase (ATP:dGDP), EC 2.7.4.6
   ATP + dGDP <=> ADP + dGTP  (cytoplasm)
   Genes: ERR2221335.contigs.RAST.CDS.3159

32. Nucleoside triphosphate tripolyhydrolase, EC 3.1.5.1
   dGTP + Water => Deoxyguanosine + triphosphate(5-)  (cytoplasm)
   Genes: ERR2221335.contigs.RAST.CDS.2029

33. adenylate kinase (Inorganic triphosphate), EC 2.7.4.3
   AMP + triphosphate(5-) <=> ADP + Diphosphate  (cytoplasm)
   Genes: ERR2221335.contigs.RAST.CDS.4428

34. Deoxyuridine Kinase (ATP:Deoxyuridine), EC 2.7.1.145, 2.7.1.21
   ATP + Deoxyuridine => ADP + dUMP + proton  (cytoplasm)
   Genes: ERR2221335.contigs.RAST.CDS.4069

35. Thymidylate Synthase, EC 2.1.1.45
   dUMP + 5,10-Methylenetetrahydrofolate => 7,8-Dihydrofolate + dTMP  (cytoplasm)
   Genes: ERR2221335.contigs.RAST.CDS.3620

36. DTMP Kinase, EC 2.7.4.12, 2.7.4.13, 2.7.4.9
   ATP + dTMP => ADP + dTDP  (cytoplasm)
   Genes: ERR2221335.contigs.RAST.CDS.195

37. Nucleoside-Diphosphate Kinase (ATP:dTDP), EC 2.7.4.6
   ATP + dTDP <=> ADP + dTTP  (cytoplasm)
   Genes: ERR2221335.contigs.RAST.CDS.3159

38. Deoxyuridine Phosphorylase, EC 2.4.2.1, 2.4.2.2, 2.4.2.3, 2.4.2.4
   Deoxyuridine + hydrogenphosphate <=> 2-Deoxy-D-ribose 1-phosphate + uracil  (cytoplasm)
   Genes: ERR2221335.contigs.RAST.CDS.1455 or ERR2221335.contigs.RAST.CDS.1824

39. guanosine-5-triphosphate,3-diphosphate diphosphatase, EC 3.6.1.40
   Guanosine 3-diphosphate 5-triphosphate + Water => proton + hydrogenphosphate + Guanosine 3,5-bis(diphosphate)  (cytoplasm)
   Genes: ERR2221335.contigs.RAST.CDS.806

40. guanosine-3,5-bis(diphosphate) 3-diphosphatase, EC 3.1.7.2
   Water + Guanosine 3,5-bis(diphosphate) => GDP + Diphosphate  (cytoplasm)
   Genes: ERR2221335.contigs.RAST.CDS.1067

41. Inosine hydrolase, EC 3.2.2.8
   Water + Inosine => Hypoxanthine + D-ribose  (cytoplasm)
   Genes: ERR2221335.contigs.RAST.CDS.125 or ERR2221335.contigs.RAST.CDS.4911

42. Nucleoside-Diphosphate Kinase (ATP:GDP), EC 2.7.4.6
   ATP + GDP <=> ADP + GTP  (cytoplasm)
   Genes: ERR2221335.contigs.RAST.CDS.3159

43. 5-Nucleotidase (dAMP), EC 3.1.3.5, 3.1.3.89
   dAMP(2-) + Water => 2-deoxyadenosine + hydrogenphosphate  (cytoplasm)
   Genes: ERR2221335.contigs.RAST.CDS.4423

44. Deoxyadenosine Deaminase, EC 3.5.4.4
   2-deoxyadenosine + Water + proton => Deoxyinosine + Ammonium  (cytoplasm)
   Genes: ERR2221335.contigs.RAST.CDS.4634 or ERR2221335.contigs.RAST.CDS.5348

45. 5-Nucleotidase (AMP), EC 3.1.3.5
   AMP + Water => Adenosine + hydrogenphosphate  (cytoplasm)
   Genes: ERR2221335.contigs.RAST.CDS.4423

46. 5-Nucleotidase (dGMP), EC 3.1.3.5, 3.1.3.89
   dGMP + Water => Deoxyguanosine + hydrogenphosphate  (cytoplasm)
   Genes: ERR2221335.contigs.RAST.CDS.4423

47. Ribonucleoside-Diphosphate Reductase (ADP), EC 1.17.4.1
   ADP + Reduced thioredoxin => dADP + Water + Oxidized thioredoxin  (cytoplasm)
   Genes: ERR2221335.contigs.RAST.CDS.3399 or (ERR2221335.contigs.RAST.CDS.609 and ERR2221335.contigs.RAST.CDS.610 and ERR2221335.contigs.RAST.CDS.608) or ERR2221335.contigs.RAST.CDS.3400

48. guanylate kinase (GMPdATP), EC 2.7.4.8
   dATP + GMP <=> dADP + GDP  (cytoplasm)
   Genes: ERR2221335.contigs.RAST.CDS.2979 or ERR2221335.contigs.RAST.CDS.1069

49. Nucleoside-Diphosphate Kinase (ATP:dADP), EC 2.7.4.6
   ATP + dADP <=> ADP + dATP  (cytoplasm)
   Genes: ERR2221335.contigs.RAST.CDS.3159

50. ATP:AMP Phosphotransferase Ec:2.7.4.11
   ATP + dAMP(2-) <=> ADP + dADP  (cytoplasm)
   Genes: ERR2221335.contigs.RAST.CDS.4428

51. Ribonucleoside-Diphosphate Reductase (GDP), EC 1.17.4.1
   GDP + Reduced thioredoxin => dGDP + Water + Oxidized thioredoxin  (cytoplasm)
   Genes: ERR2221335.contigs.RAST.CDS.3399 or (ERR2221335.contigs.RAST.CDS.608 and ERR2221335.contigs.RAST.CDS.610 and ERR2221335.contigs.RAST.CDS.609) or ERR2221335.contigs.RAST.CDS.3400

52. Ribonucleoside-Diphosphate Reductase (UDP), EC 1.17.4.1
   Reduced thioredoxin + UDP => dUDP + Water + Oxidized thioredoxin  (cytoplasm)
   Genes: ERR2221335.contigs.RAST.CDS.3399 or (ERR2221335.contigs.RAST.CDS.608 and ERR2221335.contigs.RAST.CDS.610 and ERR2221335.contigs.RAST.CDS.609) or ERR2221335.contigs.RAST.CDS.3400

53. ribonucleoside-triphosphate reductase (ATP), EC 1.17.4.2
   ATP + Reduced thioredoxin => dATP + Water + Oxidized thioredoxin  (cytoplasm)
   Genes: ERR2221335.contigs.RAST.CDS.2839

54. ribonucleoside-triphosphate reductase (GTP), EC 1.17.4.2
   GTP + Reduced thioredoxin => dGTP + Water + Oxidized thioredoxin  (cytoplasm)
   Genes: ERR2221335.contigs.RAST.CDS.2839

55. Sulfate Adenylyltransferase, EC 2.7.7.4
   ATP + proton + sulfate => 5-adenylyl sulfate(2-) + Diphosphate  (cytoplasm)
   Genes: ERR2221335.contigs.RAST.CDS.3734 or ERR2221335.contigs.RAST.CDS.3735

56. Adenylyl-Sulfate Kinase, EC 2.7.1.25
   5-adenylyl sulfate(2-) + ATP => ADP + proton + Phosphoadenosine phosphosulfate  (cytoplasm)
   Genes: ERR2221335.contigs.RAST.CDS.3736

57. Thymidine Kinase (ATP:Thymidine), EC 2.7.1.145, 2.7.1.21
   ATP + Thymidine => ADP + dTMP + proton  (cytoplasm)
   Genes: ERR2221335.contigs.RAST.CDS.4069

58. Adenylosuccinate Synthase, EC 6.3.4.4
   L-aspartate + GTP + IMP => N6-(1,2-Dicarboxyethyl)-AMP + GDP + 2 proton + hydrogenphosphate  (cytoplasm)
   Genes: ERR2221335.contigs.RAST.CDS.2909

59. ITPcytidine 5-phosphotransferase, EC 2.7.4.14
   Cytidine + ITP(3-) => CMP + proton + IDP(3-)  (cytoplasm)
   Genes: ERR2221335.contigs.RAST.CDS.1401

60. Nucleoside-Diphosphate Kinase (ATP:IDP), EC 2.7.4.6
   ATP + IDP(3-) <=> ADP + ITP(3-)  (cytoplasm)
   Genes: ERR2221335.contigs.RAST.CDS.3159

61. Guanylate Kinase (GMP:ATP), EC 2.7.4.8
   ATP + GMP <=> ADP + GDP  (cytoplasm)
   Genes: ERR2221335.contigs.RAST.CDS.1069 or ERR2221335.contigs.RAST.CDS.2979

62. GMP Reductase, EC 1.7.1.7
   GMP + 2 proton + Nicotinamide adenine dinucleotide phosphate - reduced => IMP + Nicotinamide adenine dinucleotide phosphate + Ammonium  (cytoplasm)
   Genes: ERR2221335.contigs.RAST.CDS.2112

63. IMP Dehydrogenase, EC 1.1.1.205
   Water + IMP + Nicotinamide adenine dinucleotide => proton + Nicotinamide adenine dinucleotide - reduced + Xanthosine 5-phosphate  (cytoplasm)
   Genes: ERR2221335.contigs.RAST.CDS.3175

64. GMP Synthase, EC 6.3.5.2
   ATP + L-glutamine + Water + Xanthosine 5-phosphate => AMP + L-glutamate + GMP + 2 proton + Diphosphate  (cytoplasm)
   Genes: ERR2221335.contigs.RAST.CDS.3176

65. 5-Nucleotidase (GMP), EC 3.1.3.5
   GMP + Water => Guanosine + hydrogenphosphate  (cytoplasm)
   Genes: ERR2221335.contigs.RAST.CDS.4423

66. Guanosine ribohydrolase, EC 3.2.2.1
   Guanosine + Water => Guanine + D-ribose  (cytoplasm)
   Genes: ERR2221335.contigs.RAST.CDS.4911 or ERR2221335.contigs.RAST.CDS.125

67. guanosine kinase, EC 2.7.1.73
   ATP + Guanosine => ADP + GMP + proton  (cytoplasm)
   Genes: ERR2221335.contigs.RAST.CDS.4426

68. 5-Nucleotidase (XMP), EC 3.1.3.5
   Water + Xanthosine 5-phosphate => hydrogenphosphate + xanthosine  (cytoplasm)
   Genes: ERR2221335.contigs.RAST.CDS.4423

69. Xanthosine hydrolase, EC 3.2.2.8
   Water + xanthosine => D-ribose + Xanthine  (cytoplasm)
   Genes: ERR2221335.contigs.RAST.CDS.125 or ERR2221335.contigs.RAST.CDS.4911